Phosphatidylcholine biosynthesis in Trichoderma longibrachiatum ATCC 18648

Class: Phospholipid metabolism. Proteins placed by automatic annotation (unreviewed entries).

Member: phosphatidylethanolamine N-methyltransferase (EC 2.1.1.17). Genes: M440DRAFT_1450459 (A0A2T4CFZ8)
  a 1,2-diacyl-sn-glycero-3-phosphoethanolamine + S-adenosyl-L-methionine = a 1,2-diacyl-sn-glycero-3-phospho-N-methylethanolamine + S-adenosyl-L-homocysteine + H(+) [RHEA:11164]
Member: phosphatidyl-N-methylethanolamine N-methyltransferase (EC 2.1.1.71). Genes: M440DRAFT_1400790 (A0A2T4C8L4)
  a 1,2-diacyl-sn-glycero-3-phospho-N,N-dimethylethanolamine + S-adenosyl-L-methionine = a 1,2-diacyl-sn-glycero-3-phosphocholine + S-adenosyl-L-homocysteine + H(+) [RHEA:32739]
  a 1,2-diacyl-sn-glycero-3-phospho-N-methylethanolamine + S-adenosyl-L-methionine = a 1,2-diacyl-sn-glycero-3-phospho-N,N-dimethylethanolamine + S-adenosyl-L-homocysteine + H(+) [RHEA:32735]
